mRNA decay by 3' to 5' exoribonuclease

Organism: Rattus norvegicus
Source: Reactome R-RNO-429958; GO: nuclear-transcribed mRNA catabolic process, deadenylation-dependent decay (GO:0000288)

Inferred computationally, by protein orthology, from the curated human pathway; names of forms and residue numbers follow that pathway's proteins.

References, PMID: 16141059, 19239894, 15475613, 14749774, 17245413, 11283721

Part of: Deadenylation-dependent mRNA decay

Steps in order:

1. Exosome Complex hydrolyzes mRNA by 3' to 5' exoribonuclease digestion
Reaction: H2O + mature mRNA (eukaryotic, capped and deadenylated) => UMP + AMP + capped oligoribonucleotide + GMP + CMP
Location: cytosol
Catalysed by: Exosome:SKI complex, 3'-5'-RNA exonuclease activity (active unit: DIS3) (EC 3.1.13)
Where:
  UMP = uridine 5'-monophosphate(2-)
  GMP = guanosine 5'-monophosphate(2-)
  CMP = cytidine 5'-monophosphate(2-)
  Exosome:SKI complex = complex of SKI complex, HBS1L, Exosome Complex
  SKI complex = complex of Skic2, Skic3, 2 Skic8
  Exosome Complex = complex of EXOSC1, EXOSC2, DIS3, EXOSC3, Exosome Ring Hexamer
  Exosome Ring Hexamer = complex of EXOSC4, EXOSC6, EXOSC7, EXOSC8(1-276), EXOSC9, EXOSC5
References, PMID: 17545563, 16141059, 19239894, 19225159, 15475613, 17174896, 14749774, 19060886, 17245413, 11283721, 15231747
Followed by: step 2

2. DCPS scavenges the 7-methylguanosine cap of mRNA
Reaction: capped oligoribonucleotide + H2O => oligoribonucleotide with a 5'-diphosphate + 7MGMP
Location: cytosol
Catalysed by: DCPS, RNA exonuclease activity
Where:
  7MGMP = 7-methylguanosine 5'-phosphate(1+)
References, PMID: 16141059, 19239894, 18441014, 15068804, 15475613, 14749774, 17245413, 15273322, 15769464, 11283721
Followed by: step 3

3. NT5C3B hydrolyses 7MGP to 7MG
Reaction: 7MGMP + H2O => 7MG + Pi
Location: cytosol
Catalysed by: NT5C3B, 5'-nucleotidase activity (EC 3.1.3.5)
Where:
  7MG = 7-methylguanosine
References, PMID: 23223233

Genes (16): Dcps, Dis3, Exosc1, Exosc2, Exosc3, Exosc4, Exosc5, Exosc6, Exosc7, Exosc8, Exosc9, Hbs1l, Nt5c3b, Skic2, Skic3, Skic8